Pathway: Propanoate metabolism - Macaca fascicularis (crab-eating macaque)
KEGG pathway mcf00640
Organism: Macaca fascicularis (crab-eating macaque) (Eukaryotes > Animals > Mammals > Primates)
Genes are placed on KEGG's reference pathway by orthology. The organism may not use every step.
Class: Metabolism > Carbohydrate metabolism

Propanoyl-CoA metabolism, propanoyl-CoA => succinyl-CoA (module M00741, complete in this genome)
Step 1: Propanoyl-CoA => (S)-Methylmalonyl-CoA. ATP + Propanoyl-CoA + HCO3- <=> ADP + Orthophosphate + (S)-Methylmalonyl-CoA (R01859, EC 6.4.1.3). Catalysed by propionyl-CoA carboxylase alpha subunit: PCCA (101926734); propionyl-CoA carboxylase beta subunit: PCCB (101864812).
Step 2: (S)-Methylmalonyl-CoA <=> (R)-Methylmalonyl-CoA. (R)-Methylmalonyl-CoA <=> (S)-Methylmalonyl-CoA (R02765, EC 5.1.99.1). Catalysed by methylmalonyl-CoA/ethylmalonyl-CoA epimerase: MCEE (102136623).
Step 3: (R)-Methylmalonyl-CoA <=> Succinyl-CoA (R00833, EC 5.4.99.2). Catalysed by methylmalonyl-CoA mutase: MMUT (102131105).

Malonate semialdehyde pathway, propanoyl-CoA => acetyl-CoA (module M00013, partly present)
Step 1: Propanoyl-CoA <=> Propenoyl-CoA. Electron-transferring flavoprotein + Propanoyl-CoA <=> Reduced electron-transferring flavoprotein + Propenoyl-CoA (R04432, EC 1.3.8.1). Catalysed by butyryl-CoA dehydrogenase: ACADS (102116240). Alternatively: Propanoyl-CoA + Oxygen <=> Propenoyl-CoA + Hydrogen peroxide (R12356, EC 1.3.3.6). Catalysed by acyl-CoA oxidase: ACOX3 (102131652), ACOX1 (102145989).
Step 2: Propenoyl-CoA <=> 3-Hydroxypropionyl-CoA. 3-Hydroxypropionyl-CoA <=> Propenoyl-CoA + H2O (R03045, EC 4.2.1.17). Catalysed by enoyl-CoA hydratase: ECHS1 (101925228); enoyl-CoA hydratase / 3-hydroxyacyl-CoA dehydrogenase / 3,2-trans-enoyl-CoA isomerase: EHHADH (102118537); enoyl-CoA hydratase / long-chain 3-hydroxyacyl-CoA dehydrogenase: HADHA (102142372).
Step 3: 3-Hydroxypropionyl-CoA => 3-Hydroxypropanoate. 3-Hydroxypropanoate + CoA <=> 3-Hydroxypropionyl-CoA + H2O (R03158, EC 3.1.2.4). Catalysed by 3-hydroxyisobutyryl-CoA hydrolase: HIBCH (101865465).
Step 4: 3-Hydroxypropanoate <=> 3-Oxopropanoate. Reaction R01608. No gene is listed for this step.
Step 5: 3-Oxopropanoate => Acetyl-CoA. 3-Oxopropanoate + CoA + NAD+ <=> Acetyl-CoA + CO2 + NADH + H+ (R00705, EC 1.2.1.18, 1.2.1.27). Catalysed by malonate-semialdehyde dehydrogenase (acetylating) / methylmalonate-semialdehyde dehydrogenase: ALDH6A1 (102121682). Alternatively: 3-Oxopropanoate + CoA + NADP+ <=> Acetyl-CoA + CO2 + NADPH + H+ (R00706, EC 1.2.1.18). Catalysed by malonate-semialdehyde dehydrogenase (acetylating) / methylmalonate-semialdehyde dehydrogenase: ALDH6A1.

Further reactions
Propanoyl-CoA <=> Propionyladenylate. Propionyladenylate + CoA <=> AMP + Propanoyl-CoA (R00926, EC 6.2.1.1, 6.2.1.17). Catalysed by acetyl-CoA synthetase: ACSS2 (102129929), ACSS1 (102138838); propionyl-CoA synthetase: ACSS3 (101926273).
Propionyladenylate <=> Propanoate. ATP + Propanoate <=> Diphosphate + Propionyladenylate (R01354, EC 6.2.1.1, 6.2.1.17). Catalysed by acetyl-CoA synthetase: ACSS2, ACSS1; propionyl-CoA synthetase: ACSS3.
Thiamin diphosphate + 2-Oxobutanoate => 2-(alpha-Hydroxypropyl)thiamine diphosphate. 2-Oxobutanoate + Thiamin diphosphate <=> 2-(alpha-Hydroxypropyl)thiamine diphosphate + CO2 (R10996, EC 1.2.4.4). Catalysed by 2-oxoisovalerate dehydrogenase E1 component subunit alpha: BCKDHA (102134149); 2-oxoisovalerate dehydrogenase E1 component subunit beta: BCKDHB (102136327).
2-(alpha-Hydroxypropyl)thiamine diphosphate + Enzyme N6-(lipoyl)lysine <=> Enzyme N6-(S-propyldihydrolipoyl)lysine + Thiamin diphosphate (R10997, EC 1.2.4.4). Catalysed by 2-oxoisovalerate dehydrogenase E1 component subunit alpha: BCKDHA; 2-oxoisovalerate dehydrogenase E1 component subunit beta: BCKDHB.
Enzyme N6-(S-propyldihydrolipoyl)lysine => Enzyme N6-(dihydrolipoyl)lysine + Propanoyl-CoA. Propanoyl-CoA + Enzyme N6-(dihydrolipoyl)lysine <=> CoA + Enzyme N6-(S-propyldihydrolipoyl)lysine (R10998, EC 2.3.1.168). Catalysed by 2-oxoisovalerate dehydrogenase E2 component (dihydrolipoyl transacylase): DBT (101926860).
Enzyme N6-(dihydrolipoyl)lysine => Enzyme N6-(lipoyl)lysine. Enzyme N6-(dihydrolipoyl)lysine + NAD+ <=> Enzyme N6-(lipoyl)lysine + NADH + H+ (R07618, EC 1.8.1.4). Catalysed by dihydrolipoyl dehydrogenase: DLD (102125836).
beta-Alanine <=> 3-Oxopropanoate. beta-Alanine + 2-Oxoglutarate <=> 3-Oxopropanoate + L-Glutamate (R00908, EC 2.6.1.19). Catalysed by 4-aminobutyrate aminotransferase / (S)-3-amino-2-methylpropionate transaminase: ABAT (102145640).
Acetyl-CoA => Malonyl-CoA. ATP + Acetyl-CoA + HCO3- <=> ADP + Orthophosphate + Malonyl-CoA (R00742, EC 6.4.1.2). Catalysed by acetyl-CoA carboxylase / biotin carboxylase 2: ACACB (102116004); acetyl-CoA carboxylase / biotin carboxylase 1: ACACA (102138812).
Malonyl-CoA => Acetyl-CoA. Malonyl-CoA <=> Acetyl-CoA + CO2 (R00233, EC 4.1.1.9). Catalysed by malonyl-CoA decarboxylase: MLYCD (102124036).
(S)-Methylmalonyl-CoA => Propanoyl-CoA. (S)-Methylmalonyl-CoA <=> Propanoyl-CoA + CO2 (R00923, EC 4.1.1.-). Catalysed by ethylmalonyl-CoA/methylmalonyl-CoA decarboxylase: ECHDC1 (102132641).
(S)-Methylmalonate semialdehyde => Propanoyl-CoA. (S)-Methylmalonate semialdehyde + CoA + NAD+ <=> Propanoyl-CoA + CO2 + NADH + H+ (R00935, EC 1.2.1.27). Catalysed by malonate-semialdehyde dehydrogenase (acetylating) / methylmalonate-semialdehyde dehydrogenase: ALDH6A1.
Succinate <=> Succinyl-CoA. GTP + Succinate + CoA <=> GDP + Orthophosphate + Succinyl-CoA (R00432, EC 6.2.1.4). Catalysed by succinyl-CoA synthetase alpha subunit: SUCLG1 (101867049); succinyl-CoA synthetase beta subunit: SUCLA2 (101867314), SUCLG2 (102144513).
2-Hydroxybutanoic acid <=> 2-Oxobutanoate. 2-Hydroxybutanoic acid + NAD+ <=> 2-Oxobutanoate + NADH + H+ (R01000, EC 1.1.1.27). Catalysed by L-lactate dehydrogenase: LDHA (101867330), LDHC (101925242), LDHB (101925612), LDHAL6B (101926834), 102117828, 102118498, 102119787, 102123018, 102126940, LDHAL6A (102134594).

Modules complete in this genome
Propanoyl-CoA metabolism, propanoyl-CoA => succinyl-CoA (M00741)
